One subsystem of 698956.3 (emmamglass/Gardnerella_Pangenome), a genome-scale metabolic model of Gardnerella lacydonensis: 5 reactions and 5 genes.
The model file names no subsystems; reactions are grouped by the subsystem or pathway that their identifiers have in BiGG, VMH, KEGG or MetaCyc, so a group may be only a fragment of its pathway.
Identifiers like aad:TC41_0457 are KEGG genes, often of other species, which seem to stand in for this genome's matching genes.

- 5-Carboxy-2-oxohept-3-enedioate + H+ → 2-Hydroxyhepta-2,4-dienedioate + CO2 in the cytosol. 5-Oxopent-3-ene-1,2,5-tricarboxylate carboxy-lyase (EC 4.1.1.68), encoded by aad:TC41_0457.
- 2-Oxohept-3-enedioate ⇌ 2-Hydroxyhepta-2,4-dienedioate in the cytosol. rxn02885 (EC 5.3.2.M1, 5.3.3.-), encoded by aad:TC41_0457.
- L-Dopa + O2 → 4-(L-Alanin-3-yl)-2-hydroxy-cis,cis-muconate 6-semialdehyde + H+ in the cytosol. 3,4-Dihydroxy-L-Phenylalanine:Oxygen 4,5-Oxidoreductase (Recyclizing) (EC 1.13.11.-, 1.13.11.29), encoded by mtv:RVBD_0781.
- 3,4-Dihydroxymandelaldehyde + NADH + H+ ⇌ 3,4-Dihydroxyphenylethyleneglycol + NAD in the cytosol. 3,4-Dihydroxyphenylglycolaldehyde Reductase (EC 1.1.1.1), encoded by gvg:HMPREF0421_20841 or gvh:HMPREF9231_0240.
- p-hydroxyphenylpyruvate → 4-Hydroxy-enol-phenylpyruvate in the cytosol. 3-(4-Hydroxyphenyl)pyruvate keto-enol-isomerase (EC 5.3.2.1), encoded by nop:Nos7524_1812.

Genes: aad:TC41_0457, mtv:RVBD_0781, gvg:HMPREF0421_20841, gvh:HMPREF9231_0240, nop:Nos7524_1812

Subsystem: Tyrosine metabolism